Glutamate metabolism in Dyella thiooxydans ATSB10
Subsystem of EMBL GEMs Dyella thiooxydans ATSB10, a genome-scale metabolic model of Dyella thiooxydans ATSB10. It holds 5 reactions and 7 genes.
The model file names no subsystems; reactions are grouped by the subsystem or pathway that their identifiers have in BiGG, VMH, KEGG or MetaCyc, so a group may be only a fragment of its pathway.

- ATP + L-Glutamate + Ammonium => ADP + L-Glutamine + H+ + Phosphate in the cytosol. Glutamine synthetase (EC 6.3.1.2), encoded by WP_063673482.1.
- L-Glutamine + H2O => L-Glutamate + Ammonium in the cytosol. Glutaminase (EC 6.3.5.5), encoded by WP_063670322.1 or WP_063674107.1.
- L-Glutamate + H+ => 4-Aminobutanoate + CO2 in the cytosol. Glutamate Decarboxylase (EC 4.1.1.15), encoded by WP_063673535.1.
- L-Glutamate + H2O + NAD+ => 2-Oxoglutarate + H+ + NADH + Ammonium in the cytosol. Glutamate dehydrogenase  NAD (EC 1.4.1.4), encoded by WP_063671150.1.
- 2-Oxoglutarate + L-Glutamine + H+ + NADPH => 2 L-Glutamate + NADP+ in the cytosol. Glutamate synthase (NADPH) (EC 1.4.1.13), encoded by WP_063673765.1 and WP_063674542.1.

Genes: WP_063673482.1, WP_063673535.1, WP_063671150.1, WP_063670322.1, WP_063674107.1, WP_063673765.1, WP_063674542.1